EMBL GEMs Actinomadura oligospora ATCC 43269: Exchange and demand reactions
Organism: Actinomadura oligospora ATCC 43269
184 reactions.

Boundary reactions, extracellular space, both ways: (S)-Propane-1,2-diol; D-Glucose; H2O; 2',3'-Cyclic AMP; 2',3'-Cyclic CMP; 2',3'-Cyclic GMP; 2',3'-Cyclic UMP; 2-Dehydro-D-gluconate; H+; 2 Hydroxymethyl phenol; 2-Phosphoglycolate; 3'-AMP; 3'-cmp; 3'-GMP; 3 Hydroxyphenylacetic acid; 3-Methylbutanoic acid; 3'-UMP; 4-Hydroxybenzaldehyde; 4-Hydroxybenzoate; L-Alanine; 4-Hydroxy-L-threonine; Chloride; L-Arabinose; L Arabinitol; 4-Aminobutanoate; Acetaldehyde; N-Acetyl-D-glucosamine; Choline; Phosphate; Acetyl-cystine-bimane; Adenosine; Inosine; Ammonium; Adenine; Acetamide; Agmatine; 2-Oxoglutarate; D-Alanyl-D-alanine; L-Asparagine; D-Alanine; L-Glutamine; Glycine; L-Serine; L-Threonine; L-Arginine; AMP; Cys-Gly; Maltose; Amylose (n=300 repeat units, alpha-1,4-glc); N-Acetyl-D-glucosamine(anhydrous)N-Acetylmuramic acid; D Arabinose; Fe3+; Arbutin; L-Lysine; Ornithine; L-Aspartate; Arsenite; Arsenate; Potassium; L-Proline; Beta-Alanine; Cellobiose; Methanol; Alpha Methyl D glucoside; Beta Methylglucoside; Bimane; Calcium; Citrate; Magnesium; Mn2+; Co2+; Zinc; CMP; CO2; Cytosine; Cu2+; Cu+; O2; L-Glutamate; Cytidine; Deoxyadenosine; DAMP; Decanoate (n-C10:0); DCMP; Deoxycytidine; 2-Dehydro-3-deoxy-D-gluconate; DGMP; Deoxyguanosine; Deoxyribose; D-Serine; DTMP; 1-deoxy-D-xylulose; Ethanolamine; Fe2+; Enterochelin; D-Galactose; Reduced glutathione; D-Gluconate; D Gluconate; D-Glucuronate; Beta-1,3/1,4-glucan (Barley, n=6, Glc beta1->3,4 Glc); Beta-1,3/1,4-glucan (Barley, n=4, Glc beta1->3,4 Glc); Glycerol 3-phosphate; D-Glyceraldehyde; Glycine betaine; Glycogen (n=1500 repeat units) (glc alpha 1,4/6 glc); Glycerol; GMP; Guanosine; Guanine; Hydrogen sulfide; 3-hydroxycinnamic acid; Protoheme; Hexanesulfonate; L-Histidine; 4-Hydroxyphenylacetate; 3-(3-hydroxy-phenyl)propionate; Hydroquinone; Hypoxanthine; Taurine; Indole 3 acetaldehyde; IMP; Myo-Inositol; Lactose; L-Lactate; Laminaribiose; Maltoheptaose; Two linked disacharide pentapeptide murein units (uncrosslinked, middle of chain); Two disacharide linked murein units, pentapeptide crosslinked tetrapeptide (A2pm->D-ala) (middle of chain); Three disacharide linked murein units (pentapeptide crosslinked tetrapeptide (A2pm->D-ala) tetrapeptide corsslinked tetrapeptide (A2pm->D-ala)) (middle of chain); Two disacharide linked murein units, tetrapeptide corsslinked tetrapeptide (A2pm->D-ala) (middle of chain); Three disacharide linked murein units (tetrapeptide crosslinked tetrapeptide (A2pm->D-ala) & tetrapeptide corsslinked tetrapeptide (A2pm->D-ala)) (middle of chain); Two linked disacharide pentapeptide and tetrapeptide murein units (uncrosslinked, middle of chain); Two linked disacharide tetrapeptide murein units (uncrosslinked, middle of chain); Two linked disacharide tetrapeptide and tripeptide murein units (uncrosslinked, middle of chain); Two linked disacharide pentapeptide and tripeptide murein units (uncrosslinked, middle of chain); L-Methionine; Molybdate; Undecaprenyl-diphospho-N-acetylmuramoyl-(N-acetylglucosamine)-L-ala-D-glu-meso-2,6-diaminopimeloyl-D-ala-D-ala; Methanesulfonate; Nitrite; UMP; Nitric oxide; Uridine; Oxaloacetate; Undecaprenyl diphosphate galactose-rhamnose-mannose-abequose-acetyl; Octanoate (n-C8:0); Phenylacetic acid; Phthiocerol dimycocerosate A (Mtb); (R)-Pantothenate.
Boundary reactions, extracellular space, both ways: Propionate (n-C3:0); Phosphonate; L-Prolinylglycine; Putrescine; P-methyltoluene; Sulfate; Urate; Raffinose; Spermidine; Urea; D-Ribose; Salmochelin-S4; Salicin; D-Sorbitol; Shikimate; Sulfur; D-tartrate; Thymidine; Toluene; Trehalose; Uracil; Vanillin; Vanillate; Xanthine; Xanthosine 5'-phosphate; Xanthosine; Xylotriose; D-Xylose; Xylobiose; L-Xylulose.
Boundary reactions, cytosol, leaves the system: 4-Hydroxy-benzyl alcohol; Aminoacetaldehyde; Bis-molybdopterin guanine dinucleotide; Siroheme.